Glycosylphosphatidylinositol-anchor biosynthesis in Plasmodium vivax Sal-1

Class: Glycolipid biosynthesis. Proteins placed by automatic annotation (unreviewed entries).

Other members. Genes: PVX_084575 (A5K0K8), PVX_114345 (A5K280), PVX_092055 (A5K4U9), PVX_092675 (A5K572), PVX_098990 (A5K6H9), PVX_082475 (A5K7V5), PVX_101257 (A5K8X5), PVX_101320 (A5K8Y8)
